Photobacterium_phosphoreum_S17_bc13_testmultiplegenomes (TheMEMOLab/SalmonMicrobialGenomeAtlas_SMGA): Biotin metabolism
Organism: Photobacterium phosphoreum
7 reactions and 8 genes.

reaction | equation | compartment | EC | gene rule | PMID
AOXSr: 8-amino-7-oxononanoate synthase | L-alanine + proton + Pimeloyl-CoA <-> 8-Amino-7-oxononanoate + Carbon dioxide + Coenzyme A | cytosol | 2.3.1.47 | Photobacterium_phosphoreum_S17_bc13__testmultiplegenomes.RAST.CDS.116 | -
AMAOTr: adenosylmethionine-8-amino-7-oxononanoate transaminase | 8-Amino-7-oxononanoate + S-Adenosyl-L-methionine <-> S-Adenosyl-4-methylthio-2-oxobutanoate + 7,8-Diaminononanoate | cytosol | 2.6.1.62 | Photobacterium_phosphoreum_S17_bc13__testmultiplegenomes.RAST.CDS.114 | -
DBTS: dethiobiotin synthase | ATP + Carbon dioxide + 7,8-Diaminononanoate -> ADP + Dethiobiotin + 3 proton + hydrogenphosphate | cytosol | 6.3.3.3 | Photobacterium_phosphoreum_S17_bc13__testmultiplegenomes.RAST.CDS.118 | -
BACCLi: biotin-[acetyl-CoA-carboxylase] ligase, irreversible | Biotinyl-5-AMP + Diphosphate -> ATP + Biotin + proton | cytosol | - | Photobacterium_phosphoreum_S17_bc13__testmultiplegenomes.RAST.CDS.2174 | -
BSORy: Biotin sulfoxide reductase | d-biotin d-sulfoxide + proton + Nicotinamide adenine dinucleotide phosphate - reduced -> Biotin + Water + Nicotinamide adenine dinucleotide phosphate | cytosol | 1.-.-.- | Photobacterium_phosphoreum_S17_bc13__testmultiplegenomes.RAST.CDS.3246 or Photobacterium_phosphoreum_S17_bc13__testmultiplegenomes.RAST.CDS.1004 | -
BTNPL: Holocarboxylase Synthestase (Biotin Protein Ligase) | Apocarboxylase (Lys residue) + Biotinyl-5-AMP -> AMP + Holocarboxylase (biotin covalent bound to Lys residue of apoC) + proton | cytosol | - | Photobacterium_phosphoreum_S17_bc13__testmultiplegenomes.RAST.CDS.2174 | -
BTNCLi: biotin-carboxyl-carrier-protein:carbon-dioxide ligase (ADP-forming) | Holocarboxylase (biotin covalent bound to Lys residue of apoC) + ATP + Bicarbonate -> ADP + Carboxybiotin-carboxyl-carrier protein + proton + hydrogenphosphate | cytosol | - | Photobacterium_phosphoreum_S17_bc13__testmultiplegenomes.RAST.CDS.2208 and Photobacterium_phosphoreum_S17_bc13__testmultiplegenomes.RAST.CDS.2209 and Photobacterium_phosphoreum_S17_bc13__testmultiplegenomes.RAST.CDS.2174 | -

Genes: Photobacterium_phosphoreum_S17_bc13__testmultiplegenomes.RAST.CDS.114, Photobacterium_phosphoreum_S17_bc13__testmultiplegenomes.RAST.CDS.116, Photobacterium_phosphoreum_S17_bc13__testmultiplegenomes.RAST.CDS.2174, Photobacterium_phosphoreum_S17_bc13__testmultiplegenomes.RAST.CDS.3246, Photobacterium_phosphoreum_S17_bc13__testmultiplegenomes.RAST.CDS.1004, Photobacterium_phosphoreum_S17_bc13__testmultiplegenomes.RAST.CDS.2208, Photobacterium_phosphoreum_S17_bc13__testmultiplegenomes.RAST.CDS.2209, Photobacterium_phosphoreum_S17_bc13__testmultiplegenomes.RAST.CDS.118